Organism: Methylobacterium phyllostachyos. Proteins placed by automatic annotation (unreviewed entries).

Sub-pathway: dimethylallyl diphosphate from (2E)-4-hydroxy-3-methylbutenyl diphosphate
Step 1 of 1: 4-hydroxy-3-methylbut-2-enyl diphosphate reductase (EC 1.17.7.4). Genes: ispH (SAMN05216360_107189, A0A1H0AFL1)
  dimethylallyl diphosphate + 2 oxidized [2Fe-2S]-[ferredoxin] + H2O = (2E)-4-hydroxy-3-methylbut-2-enyl diphosphate + 2 reduced [2Fe-2S]-[ferredoxin] + 2 H(+) [RHEA:24825]
  isopentenyl diphosphate + 2 oxidized [2Fe-2S]-[ferredoxin] + H2O = (2E)-4-hydroxy-3-methylbut-2-enyl diphosphate + 2 reduced [2Fe-2S]-[ferredoxin] + 2 H(+) [RHEA:24488]

Pathway: dimethylallyl diphosphate biosynthesis (isoprenoid biosynthesis) in Methylobacterium phyllostachyos.
